Organism: Trochodendron aralioides
Source: MapMan bin assignment (PLAZA 5.0)

Factor (4):
TAR369G0231, TAR628G0025, TAR628G0156, TAR629G0090

Factor (2):
TAR627G1074, TAR629G1228

Kinase (2):
TAR623G1647, TAR626G1520

MapMan bin: Protein biosynthesis > ribosome biogenesis > small ribosomal subunit (SSU) > SSU processome > pre-40S ribosomal subunit nuclear export
Identifier: 17.1.3.2.2
Parent bin: Protein biosynthesis > ribosome biogenesis > small ribosomal subunit (SSU) > SSU processome
Child terms with annotated genes: Protein biosynthesis > ribosome biogenesis > small ribosomal subunit (SSU) > SSU processome > pre-40S ribosomal subunit nuclear export > export factor (Ltv1) (4); Protein biosynthesis > ribosome biogenesis > small ribosomal subunit (SSU) > SSU processome > pre-40S ribosomal subunit nuclear export > export factor (Dim2) (2); Protein biosynthesis > ribosome biogenesis > small ribosomal subunit (SSU) > SSU processome > pre-40S ribosomal subunit nuclear export > protein kinase (RIO2) (2)
